Protoheme biosynthesis in Thauera chlorobenzoica

Class: Porphyrin-containing compound metabolism. Proteins placed by automatic annotation (unreviewed entries).

Sub-pathway: protoheme from protoporphyrin-IX
Step 1 of 1: protoporphyrin ferrochelatase (EC 4.98.1.1); coproporphyrin ferrochelatase (EC 4.99.1.9). Genes: hemH (Tchl_2961, A0A1H5VII1)
  heme b + 2 H(+) = protoporphyrin IX + Fe(2+) [RHEA:22584]
  Fe-coproporphyrin III + 2 H(+) = coproporphyrin III + Fe(2+) [RHEA:49572]

Not placed at a step:
Other members. Genes: Tchl_1832 (A0A1L6FD68)
